L-methionine biosynthesis via salvage pathway in Ruoffia halotolerans

Class: Amino-acid biosynthesis. Proteins placed by automatic annotation (unreviewed entries).

Sub-pathway: S-methyl-5-thio-alpha-D-ribose 1-phosphate from S-methyl-5'-thioadenosine (hydrolase route)
Step 1 of 2: adenosylhomocysteine nucleosidase (EC 3.2.2.9). Genes: HW423_10055 (A0A839A742)
  5'-deoxyadenosine + H2O = 5-deoxy-D-ribose + adenine [RHEA:29859]
